Gut microbiome atlas model msp_0095: Taurine and hypotaurine metabolism
Organism: unclassified Ruminococcaceae (metagenomic species pangenome msp_0095)
5 reactions.
The model file names no subsystems; reactions are grouped by the subsystem or pathway that their identifiers have in BiGG, VMH, KEGG or MetaCyc, so a group may be only a fragment of its pathway.

1. Acetyl-CoA:orthophosphate acetyltransferase (rxn00173), EC 2.3.1.8
   Phosphate + Acetyl-CoA + H+ ⇌ CoA + Acetylphosphate  (cytosol)

2. ATP:acetate phosphotransferase (rxn00225), EC 2.7.2.1, 2.7.2.15
   ADP + Acetylphosphate → ATP + Acetate + H+  (cytosol)

3. 3-Sulfoalanine carboxy-lyase (rxn01231), EC 4.1.1.15, 4.1.1.29
   H+ + L-Cysteate → CO2 + Taurine  (cytosol)

4. Taurine:2-oxoglutarate aminotransferase (rxn01233), EC 2.6.1.55
   2-Oxoglutarate + Taurine ⇌ L-Glutamate + Sulfoacetaldehyde  (cytosol)

5. 3-Sulfino-L-alanine carboxy-lyase (rxn01784), EC 4.1.1.15, 4.1.1.29
   H+ + 3-Sulfinoalanine → CO2 + Hypotaurine  (cytosol)